Coenzyme metabolism > prenylquinone biosynthesis > ubiquinone biosynthesis > 4-hydroxybenzoate:polyprenyl diphosphate transferase (COQ2)
Aegilops tauschii, MapMan bin assignment (PLAZA 5.0)

Identifier: 7.8.3.1
Parent bin: Coenzyme metabolism > prenylquinone biosynthesis > ubiquinone biosynthesis

Genes assigned to this bin (2):
- AET6Gv20999900
- AET5Gv21146100
